External stimuli response > symbiont > solute transport
Aegilops tauschii, MapMan bin assignment (PLAZA 5.0)

Identifier: 26.10.4
Parent bin: External stimuli response > symbiont
Child terms with annotated genes: External stimuli response > symbiont > solute transport > lipid transporter (STR) (2); External stimuli response > symbiont > solute transport > phosphate transporter (PT4) (1)

External stimuli response > symbiont > solute transport > lipid transporter (STR) (2):
- AET3Gv20618800
- AET5Gv20500600

External stimuli response > symbiont > solute transport > phosphate transporter (PT4) (1):
AET4Gv20018900
